2020506.3 (emmamglass/ProbioticsAndWomensHealth): Glycine, serine and threonine metabolism
Organism: Tetzosporium hominis
29 reactions and 43 genes.
The model file names no subsystems; reactions are grouped by the subsystem or pathway that their identifiers have in BiGG, VMH, KEGG or MetaCyc, so a group may be only a fragment of its pathway.
Gene identifiers with a prefix, such as mamo:A6B35_32655, appear to be sequence matches in KEGG and can belong to other species.

reaction | equation | compartment | EC | gene rule | PMID
Creatine amidinohydrolase | Creatine + H2O -> Sarcosine + Urea | cytosol | 3.5.3.3 | mamo:A6B35_32655 or rut:FIU92_06605 | -
Homoserine Dehydrogenase | NAD + L-Homoserine <-> L-Aspartate4-semialdehyde + NADH + H+ | cytosol | 1.1.1.3 | sor:SOR_0767 or psyo:PB01_01110 | -
Homoserine Dehydrogenase | NADP + L-Homoserine <-> NADPH + H+ + L-Aspartate4-semialdehyde | cytosol | 1.1.1.3 | sor:SOR_0767 or psyo:PB01_01110 | -
L-2,4-diaminobutyrate:2-oxoglutarate 4-aminotransferase | L-Glutamate + L-Aspartate4-semialdehyde <-> L-2,4-Diaminobutyrate + 2-Oxoglutarate | cytosol | 2.6.1.-, 2.6.1.76 | mmob:F6R98_00885 or masy:DPH57_09155 | -
Glycine Transaminase | L-Glutamate + Glyoxalate <-> 2-Oxoglutarate + Glycine | cytosol | 2.6.1.4, 2.6.1.44 | tfr:BR63_07000 | -
Glycine-Cleavage Complex (Lipoylprotein), Mitochondrial | Lipoylprotein + Glycine + H+ <-> S-Aminomethyldihydrolipoylprotein + CO2 | cytosol | 1.4.4.2 | psyo:PB01_11620 or bst:GYO_2716 or psyo:PB01_11625 | -
S-Aminomethyldihydrolipoylprotein:(6S)-Tetrahydrofolate Aminomethyltransferase (Ammonia-Forming) | Tetrahydrofolate + S-Aminomethyldihydrolipoylprotein <-> NH3 + 5-10-Methylenetetrahydrofolate + Dihydrolipolprotein | cytosol | 2.1.2.10 | pdg:BCM40_08845 | -
5,10-Methylenetetrahydrofolate:glycine hydroxymethyltransferase | L-Serine + Tetrahydrofolate <-> H2O + Glycine + 5-10-Methylenetetrahydrofolate | cytosol | 2.1.2.1 | rgl:CS053_14505 or psyh:D0S48_08680 | -
Serine--Glyoxylate Aminotransferase | L-Serine + Glyoxalate <-> Glycine + Hydroxypyruvate | cytosol | 2.6.1.45 | tfr:BR63_07000 | -
Acetyl-Coa:Glycine C-Acetyltransferase | Acetyl-CoA + Glycine <-> L-2-Amino-acetoacetate + CoA | cytosol | 2.3.1.29 | lys:LBYS11_02310 | -
L-Threonine:NAD+ oxidoreductase | NAD + L-Threonine <-> NADH + H+ + L-2-Amino-acetoacetate | cytosol | 1.1.1.103 | als:DJ013_18015 | -
D-Glycerate Dehydrogenase | NAD + Glycerate <-> Hydroxypyruvate + NADH + H+ | cytosol | 1.1.1.26, 1.1.1.29, 1.1.1.81 | apak:AP3564_03640 or are:AL755_14445 | -
Serine--Pyruvate Aminotransferase | Pyruvate + L-Serine <-> L-Alanine + Hydroxypyruvate | cytosol | 2.6.1.51 | tfr:BR63_07000 | -
D-Glycerate Dehydrogenase | NADP + Glycerate <-> NADPH + H+ + Hydroxypyruvate | cytosol | 1.1.1.79, 1.1.1.81 | are:AL755_14445 | -
dihydrolipoylprotein:NAD+ oxidoreductase | Dihydrolipolprotein + NAD <-> NADH + H+ + Lipoylprotein | cytosol | 1.8.1.4 | psyh:D0S48_06270 or opr:Ocepr_1753 or paek:D3873_06370 or ppla:BBI15_10750 or blr:BRLA_c019060 or bli:BL01503 | -
N2-acetyl-L-2,4-diaminobutanoate amidohydrolase | H2O + (2S)-2-acetamido-4-aminobutanoate <-> Acetate + L-2,4-Diaminobutyrate | cytosol | 3.5.1.-, 3.5.1.125 | daa:AKL17_0185 | -
Aspartate-Semialdehyde Dehydrogenase | NADPH + H+ + 4-Phospho-L-aspartate <-> NADP + Phosphate + L-Aspartate4-semialdehyde | cytosol | 1.2.1.11 | kci:CKCE_0405 or psyh:D0S48_05210 | -
ATP:L-homoserine O-phosphotransferase | ATP + L-Homoserine -> O-Phospho-L-homoserine + ADP + H+ | cytosol | 2.7.1.39 | vpn:A21D_00752 or mfn:Ga0123462_0362 | -
O-Phospho-L-homoserine phospho-lyase (adding water) | H2O + O-Phospho-L-homoserine -> Phosphate + L-Threonine | cytosol | 4.2.3.1, 4.2.99.2 | psyh:D0S48_14890 | -
L-serine dehydratase | L-Threonine -> NH3 + 2-Oxobutyrate | cytosol | 4.3.1.19 | lyz:DCE79_02045 | -
Phosphoglycerate Dehydrogenase | 3-Phosphoglycerate + NAD <-> 3-Phosphonooxypyruvate + NADH + H+ | cytosol | 1.1.1.95 | psyh:D0S48_16805 | -
Tryptophan Synthase | L-Serine + Indoleglycerol phosphate <-> H2O + L-Tryptophan + Glyceraldehyde3-phosphate | cytosol | 4.2.1.20 | panc:E2636_17425 or paek:D3873_00610 | -
L-Serine Ammonia-Lyase | L-Serine -> NH3 + Pyruvate | cytosol | 4.2.1.13, 4.3.1.17, 4.3.1.19 | psyh:D0S48_05660 or bwh:A9C19_11295 or lyz:DCE79_02045 or psyo:PB01_06465 | -
R09800 | Ectoine + H2O <-> (2S)-2-acetamido-4-aminobutanoate | cytosol | 3.5.4.44 | htq:FRZ44_08400 | -
Cdp-Diacylglycerol:L-Serine 3-Phosphatidyltransferase | L-Serine + CDP-diacylglycerol <-> CMP + H+ + ps_BS | cytosol | 2.7.8.8 | psyo:PB01_12095 | -
Aspartate Kinase | ATP + L-Aspartate <-> 4-Phospho-L-aspartate + ADP | cytosol | 2.7.2.4 | psyh:D0S48_20215 or lyg:C1N55_08955 | -
D-Serine Ammonia-Lyase | D-Serine -> NH3 + Pyruvate | cytosol | 4.3.1.18 | mya:MORIYA_3844 | -
Cystathionine gamma-lyase | H2O + Cystathionine -> NH3 + L-Cysteine + 2-Oxobutyrate | cytosol | 4.4.1.1 | spsy:AZE41_06760 | -
Aminoacetone:Oxygen Oxidoreductase(Deaminating) | Aminoacetone + H2O + O2 -> NH3 + H2O2 + 2-Oxopropanal | cytosol | 1.4.3.21, 1.4.3.4 | pib:BBD41_28780 | -

Genes: mamo:A6B35_32655, rut:FIU92_06605, psyo:PB01_11620, bst:GYO_2716, psyo:PB01_11625, sor:SOR_0767, psyo:PB01_01110, apak:AP3564_03640, are:AL755_14445, psyh:D0S48_06270, opr:Ocepr_1753, paek:D3873_06370, ppla:BBI15_10750, blr:BRLA_c019060, bli:BL01503, tfr:BR63_07000, vpn:A21D_00752, mfn:Ga0123462_0362, psyh:D0S48_16805, panc:E2636_17425, paek:D3873_00610, psyh:D0S48_05660, bwh:A9C19_11295, lyz:DCE79_02045, psyo:PB01_06465, mmob:F6R98_00885, masy:DPH57_09155, htq:FRZ44_08400, daa:AKL17_0185, psyo:PB01_12095, psyh:D0S48_20215, lyg:C1N55_08955, pdg:BCM40_08845, kci:CKCE_0405, psyh:D0S48_05210, mya:MORIYA_3844, rgl:CS053_14505, psyh:D0S48_08680, spsy:AZE41_06760, lys:LBYS11_02310, als:DJ013_18015, psyh:D0S48_14890, pib:BBD41_28780